Menaquinone biosynthesis in Bifidobacterium breve DSM 20213 = JCM 1192

Class: Quinol/quinone metabolism. Proteins placed by automatic annotation (unreviewed entries).

Sub-pathway: menaquinol from 1,4-dihydroxy-2-naphthoate
Step 1 of 2: 1,4-dihydroxy-2-naphthoate polyprenyltransferase (EC 2.5.1.74). Genes: menA (BIFBRE_04512, D4BQY2)
  an all-trans-polyprenyl diphosphate + 1,4-dihydroxy-2-naphthoate + H(+) = a 2-demethylmenaquinol + CO2 + diphosphate [RHEA:26478]
